Protein modification > N-linked glycosylation > DPMS dolichol-phosphate-mannose synthase complex > DPMS1 catalytic component
Ostreococcus lucimarinus, MapMan bin assignment (Mercator4 X4, Ensembl Plants 39)

Identifier: 18.1.2.1
Parent bin: Protein modification > N-linked glycosylation > DPMS dolichol-phosphate-mannose synthase complex

Genes assigned to this bin (1):
- OSTLU_32856 (hypothetical protein)
